# Phytohormone action > signalling peptides > CRP (cysteine-rich-peptide) category > STIG1-peptide activity

Organism: Sorghum bicolor
Source: MapMan bin assignment (PLAZA 5.0)

Phytohormone action > signalling peptides > CRP (cysteine-rich-peptide) category > STIG1-peptide activity > STIG1/GRI-precursor polypeptide (5):
LOC8057844, LOC8058029, LOC110434726, LOC8076368, LOC8074149

Identifier: 11.10.2.2
Parent bin: Phytohormone action > signalling peptides > CRP (cysteine-rich-peptide) category
Child terms with annotated genes: Phytohormone action > signalling peptides > CRP (cysteine-rich-peptide) category > STIG1-peptide activity > STIG1/GRI-precursor polypeptide (5)
